Organism: Brachypodium distachyon
Source: MapMan bin assignment (PLAZA 5.0)

Component (2):
LOC100831252, LOC100839664

Component (1):
LOC100845007

Component (1):
- LOC100824411 (nijmegen breakage syndrome 1 protein)

MapMan bin: DNA damage response > homologous recombination repair (HR) > DNA resection MRE11-RAD50-NBS1 (MRN) complex
Identifier: 14.3.3
Parent bin: DNA damage response > homologous recombination repair (HR)
Child terms with annotated genes: DNA damage response > homologous recombination repair (HR) > DNA resection MRE11-RAD50-NBS1 (MRN) complex > component MRE11 (2); DNA damage response > homologous recombination repair (HR) > DNA resection MRE11-RAD50-NBS1 (MRN) complex > component RAD50 (1); DNA damage response > homologous recombination repair (HR) > DNA resection MRE11-RAD50-NBS1 (MRN) complex > component NBS1 (1)
